Gut microbiome atlas model msp_1488: Aminoacyl-tRNA biosynthesis
Organism: unclassified Bacteroidales (metagenomic species pangenome msp_1488)
13 reactions.
The model file names no subsystems; reactions are grouped by the subsystem or pathway that their identifiers have in BiGG, VMH, KEGG or MetaCyc, so a group may be only a fragment of its pathway.

reaction | equation | compartment | EC | gene rule | PMID
rxn06300: L-Alanine:tRNA(Ala) ligase (AMP-forming) | ATP + L-Alanine + H+ + tRNA(Ala) => PPi + AMP + L-Alanyl-tRNA | cytosol | 6.1.1.7 | - | -
rxn06432: L-Arginine:tRNA(Arg) ligase (AMP-forming) | ATP + L-Arginine + H+ + tRNA(Arg) => PPi + AMP + L-Arginyl-tRNA | cytosol | 6.1.1.19 | - | -
rxn06434: L-Asparagine:tRNA(Asn) ligase (AMP-forming) | ATP + H+ + L-Asparagine + tRNA(Asn) => PPi + AMP + Asn-tRNA(Asn) | cytosol | 6.1.1.22 | - | -
rxn06435: L-Cysteine:tRNA(Cys) ligase (AMP-forming) | ATP + H+ + L-Cysteine + tRNA(Cys) => PPi + AMP + L-Cysteinyl-tRNA(Cys) | cytosol | 6.1.1.16 | - | -
rxn06438: Glycine:tRNA(Gly) ligase (AMP-forming) | ATP + Glycine + H+ + tRNA(Gly) => PPi + AMP + Glycyl-tRNA(Gly) | cytosol | 6.1.1.14 | - | -
rxn06439: L-Histidine:tRNA(His) ligase (AMP-forming) | ATP + H+ + L-Histidine + tRNA(His) => PPi + AMP + L-Histidyl-tRNA(His) | cytosol | 6.1.1.21 | - | -
rxn06440: L-Isoleucine:tRNA(Ile) ligase (AMP-forming) | ATP + H+ + L-Isoleucine + tRNA(Ile) => PPi + AMP + L-Isoleucyl-tRNA(Ile) | cytosol | 6.1.1.5 | - | -
rxn06441: L-Leucine:tRNA(Leu) ligase (AMP-forming) | ATP + H+ + L-Leucine + tRNA(Leu) => PPi + AMP + L-Leucyl-tRNA | cytosol | 6.1.1.4 | - | -
rxn06444: L-Phenylalanine:tRNA(Ala) ligase (AMP-forming) | ATP + L-Phenylalanine + H+ + tRNA(Phe) => PPi + AMP + L-Phenylalanyl-tRNA(Phe) | cytosol | 6.1.1.20 | - | -
rxn06445: L-Proline:tRNA(Pro) ligase (AMP-forming) | ATP + H+ + L-Proline + tRNA(Pro) => PPi + AMP + L-Prolyl-tRNA(Pro) | cytosol | 6.1.1.15 | - | -
rxn06446: L-Serine:tRNA(Ser) ligase (AMP-forming) | ATP + L-Serine + tRNA(Ser) => PPi + AMP + L-Seryl-tRNA(Ser) | cytosol | 6.1.1.11 | - | -
rxn06447: L-Threonine:tRNA(Thr) ligase (AMP-forming) | ATP + L-Threonine + tRNA(Thr) => PPi + AMP + L-Threonyl-tRNA(Thr) | cytosol | 6.1.1.3 | - | -
rxn06936: L-Aspartate:tRNA(Asp) ligase (AMP-forming) | ATP + L-Aspartate + H+ + tRNA(Asp) => PPi + AMP + L-Aspartyl-tRNA(Asp) | cytosol | 6.1.1.12, 6.1.1.23 | - | -